Organism: Legionella sainthelensi. Proteins placed by automatic annotation (unreviewed entries).

Sub-pathway: 2-amino-4-hydroxy-6-hydroxymethyl-7,8-dihydropteridine diphosphate from 7,8-dihydroneopterin triphosphate
Step 3 of 4: dihydroneopterin aldolase (EC 4.1.2.25). Genes: folB (CAB17_17860, A0A0W0YCJ7)
  7,8-dihydroneopterin = 6-hydroxymethyl-7,8-dihydropterin + glycolaldehyde [RHEA:10540]

Sub-pathway: 7,8-dihydrofolate from 2-amino-4-hydroxy-6-hydroxymethyl-7,8-dihydropteridine diphosphate and 4-aminobenzoate
Step 1 of 2: dihydropteroate synthase (EC 2.5.1.15). Genes: folP (CAB17_05430, A0A2H5FJ53)
  (7,8-dihydropterin-6-yl)methyl diphosphate + 4-aminobenzoate = 7,8-dihydropteroate + diphosphate [RHEA:19949]
Step 2 of 2: tetrahydrofolate synthase (EC 6.3.2.17); dihydrofolate synthase (EC 6.3.2.12). Genes: CAB17_16990 (A0A2H5FPS1)
  (6S)-5,6,7,8-tetrahydrofolyl-(gamma-L-Glu)(n) + L-glutamate + ATP = (6S)-5,6,7,8-tetrahydrofolyl-(gamma-L-Glu)(n+1) + ADP + phosphate + H(+) [RHEA:10580]
  7,8-dihydropteroate + L-glutamate + ATP = 7,8-dihydrofolate + ADP + phosphate + H(+) [RHEA:23584]
  (6R)-5,10-methylenetetrahydrofolyl-(gamma-L-Glu)(n) + L-glutamate + ATP = (6R)-5,10-methylenetetrahydrofolyl-(gamma-L-Glu)(n+1) + ADP + phosphate + H(+) [RHEA:51912]
  10-formyltetrahydrofolyl-(gamma-L-Glu)(n) + L-glutamate + ATP = 10-formyltetrahydrofolyl-(gamma-L-Glu)(n+1) + ADP + phosphate + H(+) [RHEA:51904]

Sub-pathway: 5,6,7,8-tetrahydrofolate from 7,8-dihydrofolate
Step 1 of 1: dihydrofolate reductase (EC 1.5.1.3). Genes: CAB17_06500 (A0A2H5FJP0)
  (6S)-5,6,7,8-tetrahydrofolate + NADP(+) = 7,8-dihydrofolate + NADPH + H(+) [RHEA:15009]

Not placed at a step:
Other members. Genes: folK (CAB17_14390, A0A2H5FNG8)

Pathway: tetrahydrofolate biosynthesis (cofactor biosynthesis) in Legionella sainthelensi.
